L-methionine biosynthesis via salvage pathway in Marinobacter confluentis

Class: Amino-acid biosynthesis. Proteins placed by automatic annotation (unreviewed entries).

Sub-pathway: L-methionine from S-methyl-5-thio-alpha-D-ribose 1-phosphate
Step 1 of 6: S-methyl-5-thioribose-1-phosphate isomerase (EC 5.3.1.23). Genes: mtnA (E5Q11_17105, A0A4Z1C649)
  5-(methylsulfanyl)-alpha-D-ribose 1-phosphate = 5-(methylsulfanyl)-D-ribulose 1-phosphate [RHEA:19989]
  5-deoxy-alpha-D-ribose 1-phosphate = 5-deoxy-D-ribulose 1-phosphate [RHEA:61296]
Step 2 of 6: methylthioribulose 1-phosphate dehydratase (EC 4.2.1.109). Genes: mtnB (E5Q11_05550, A0A4Z1BGI8)
  5-(methylsulfanyl)-D-ribulose 1-phosphate = 5-methylsulfanyl-2,3-dioxopentyl phosphate + H2O [RHEA:15549]
Step 3 of 6: acireductone synthase (EC 3.1.3.77). Genes: mtnC (E5Q11_05540, A0A4Z1CJQ2)
  5-methylsulfanyl-2,3-dioxopentyl phosphate + H2O = 1,2-dihydroxy-5-(methylsulfanyl)pent-1-en-3-one + phosphate [RHEA:21700]
Step 5 of 6: acireductone dioxygenase (Ni(2+)-requiring) (EC 1.13.11.53); acireductone dioxygenase (Fe(2+)-requiring) (EC 1.13.11.54). Genes: mtnD (E5Q11_05545, A0A4Z1CCU4)
  1,2-dihydroxy-5-(methylsulfanyl)pent-1-en-3-one + O2 = 3-(methylsulfanyl)propanoate + CO + formate + 2 H(+) [RHEA:14161]
  1,2-dihydroxy-5-(methylsulfanyl)pent-1-en-3-one + O2 = 4-methylsulfanyl-2-oxobutanoate + formate + 2 H(+) [RHEA:24504]
